Lysine biosynthesis in Crassaminicella indica 143-21

Genome GCF_019203185.1 (Clostridia); 9 of 12 orthologous groups present.

- MetL1, Aspartate kinase (COG0527; EC 2.7.2.4): KVH43_RS05845 (WP_218283898.1, 400 aa), KVH43_RS12185 (WP_218282790.1, 405 aa)
- Asd, Aspartate-semialdehyde dehydrogenase (COG0136; EC 1.2.1.11): KVH43_RS09335 (WP_218282271.1, 332 aa)
- DapA, 4-hydroxy-tetrahydrodipicolinate synthase (COG0329; EC 4.3.3.7): KVH43_RS09330 (WP_218282270.1, 294 aa)
- DapB, 4-hydroxy-tetrahydrodipicolinate reductase (COG0289; EC 1.17.1.8): KVH43_RS09325 (WP_218282269.1, 249 aa)
- DapD, Tetrahydrodipicolinate N-succinyltransferase (COG2171; EC 2.3.1.117): KVH43_RS09320 (WP_218282268.1, 245 aa)
- AbgB, N-acetyldiaminopimelate deacetylase (COG1473; EC 3.5.1.47): KVH43_RS02290 (WP_218283296.1, 395 aa), KVH43_RS03735 (WP_218283538.1, 387 aa), KVH43_RS03975 (WP_218283579.1, 387 aa), KVH43_RS07475 (WP_218281936.1, 438 aa), KVH43_RS09345 (WP_218282273.1, 388 aa)
- DapF, Diaminopimelate epimerase (COG0253; EC 5.1.1.7): KVH43_RS09315 (WP_218282267.1, 277 aa)
- LysA, Diaminopimelate decarboxylase (COG0019; EC 4.1.1.20): KVH43_RS09310 (WP_218282266.1, 427 aa)
- ARO8, 2-aminoadipate aminotransferase (COG1167; EC 2.6.1.39): KVH43_RS04170 (WP_218283616.1, 483 aa), KVH43_RS10460 (WP_218282476.1, 497 aa)
Not found in this genome: LysX (COG0189), Lys2b (COG3320), Saccharopine reductase (COG1748)
